Organism: Metabacillus mangrovi. Proteins placed by automatic annotation (unreviewed entries).

Member: galactokinase (EC 2.7.1.6). Genes: galK (GKZ89_19585, A0A7X2S9D3)
  alpha-D-galactose + ATP = alpha-D-galactose 1-phosphate + ADP + H(+) [RHEA:13553]
Member: UDP-glucose--hexose-1-phosphate uridylyltransferase (EC 2.7.7.12). Genes: galT (GKZ89_19595, A0A7X2V683)
  alpha-D-galactose 1-phosphate + UDP-alpha-D-glucose = alpha-D-glucose 1-phosphate + UDP-alpha-D-galactose [RHEA:13989]
Member: UDP-glucose 4-epimerase (EC 5.1.3.2). Genes: galE (GKZ89_19590, A0A7X2S9I4)
  UDP-alpha-D-glucose = UDP-alpha-D-galactose [RHEA:22168]

Pathway: galactose metabolism (carbohydrate metabolism) in Metabacillus mangrovi.
